AGORA2 Lactonifactor longoviformis DSM 17459: Glycerophospholipid metabolism (part 2 of 2)
Organism: Lactonifactor longoviformis DSM 17459
161 reactions and 21 genes.
Reactions are grouped by the subsystem they have in other AGORA2 strains.

reaction | equation | compartment | EC | gene rule | PMID
DASYNAI17: anteisoheptadecanoyl-phosphatidate cytidylyltransferase | CTP + H+ + 1,2-dianteisoheptadecanoyl-sn-glycerol 3-phosphate (14-methyl-hexadecanoyl, anteiso-C17) => CDP-1,2-dianteisoheptadecanoylglycerol (14-methyl-hexadecanoyl, anteiso-C17) + Diphosphate | cytoplasm | 2.7.7.41 | BUA56_RS01100 | -
PGSAAI17: anteisoheptadecanoyl-CDPdiacylglycerolsn-glycerol-3-phosphate 3-phosphatidyltransferase | CDP-1,2-dianteisoheptadecanoylglycerol (14-methyl-hexadecanoyl, anteiso-C17) + Glycerol 3-phosphate => CMP + H+ + Phosphatidylglycerophosphate (14-methyl-hexadecanoyl, anteiso-C17) | cytoplasm | 2.7.8.5 | BUA56_RS03070 or BUA56_RS13760 | -
PGPPAI17: anteisoheptadecanoyl-Phosphatidylglycerophosphate phosphohydrolase | H2O + Phosphatidylglycerophosphate (14-methyl-hexadecanoyl, anteiso-C17) => Phosphatidylglycerol (14-methyl-hexadecanoyl, anteiso-C17) + phosphate | cytoplasm | 3.1.3.27 | BUA56_RS06650 | -
PSSAAI17: anteisoheptadecanoyl-CDPdiacylglycerol-serine O-phosphatidyltransferase | CDP-1,2-dianteisoheptadecanoylglycerol (14-methyl-hexadecanoyl, anteiso-C17) + L-serine => CMP + H+ + Phosphatidylserine (14-methyl-hexadecanoyl, anteiso-C17) | cytoplasm | 2.7.8.8 | BUA56_RS22615 | -
PSDAI17: anteisoheptadecanoyl-phosphatidylserine decarboxylase | H+ + Phosphatidylserine (14-methyl-hexadecanoyl, anteiso-C17) => CO2 + Phosphatidylethanolamine (14-methyl-hexadecanoyl, anteiso-C17) | cytoplasm | 4.1.1.65 | - | -
PAAI17P: anteisoheptadecanoyl-phosphatidic acid phosphatase | H2O + 1,2-dianteisoheptadecanoyl-sn-glycerol 3-phosphate (14-methyl-hexadecanoyl, anteiso-C17) => 1,2-Dianteisoheptadecanoyl-sn-glycerol + phosphate | cytoplasm | 3.1.3.4 | - | -
AIHDUDPMG: anteisoheptadecanoyl-UDP-glucosyltransferase (monoglucosyl) | 1,2-Dianteisoheptadecanoyl-sn-glycerol + UDPglucose <=> H+ + Monoglucosyl-1,2 dianteisoheptadecanoylglycerol + UDP | cytoplasm | - | - | -
AIHDUPDG: anteisoheptadecanoyl-UDP-glucosyltransferase (diglucosyl) | Monoglucosyl-1,2 dianteisoheptadecanoylglycerol + UDPglucose <=> Diglucosyl-1,2 dianteisoheptadecanoylglycerol + H+ + UDP | cytoplasm | - | - | -
G3PATI14: isotetradecanoyl-glycerol-3-phosphate O-acyltransferase | Glycerol 3-phosphate + H+ + fa1coa,Iso-C14:0 CoA Isotetradecanoyl-CoA => 1-isotetradecanoyl-sn-glycerol 3-phosphate (12-methyl-tridecanoyl, iso-C14) + CoA | cytoplasm | 2.3.1.15 | BUA56_RS14450 and BUA56_RS12340 | -
ACOAAGPATI14: isotetradecanoyl-1-acylglycerol-3-phosphate O-acyltransferase | 1-isotetradecanoyl-sn-glycerol 3-phosphate (12-methyl-tridecanoyl, iso-C14) + fa1coa,Iso-C14:0 CoA Isotetradecanoyl-CoA => CoA + H+ + 1,2-diisotetradecanoyl-sn-glycerol 3-phosphate (12-methyl-tridecanoyl, iso-C14) | cytoplasm | 2.3.1.51 | BUA56_RS19125 or BUA56_RS09125 | -
DASYNI14: isotetradecanoyl-phosphatidate cytidylyltransferase | CTP + H+ + 1,2-diisotetradecanoyl-sn-glycerol 3-phosphate (12-methyl-tridecanoyl, iso-C14) => CDP-1,2-diisotetradecanoylglycerol (12-methyl-tridecanoyl, iso-C14) + Diphosphate | cytoplasm | 2.7.7.41 | BUA56_RS01100 | -
PGSAI14: isotetradecanoyl-CDPdiacylglycerolsn-glycerol-3-phosphate 3-phosphatidyltransferase | CDP-1,2-diisotetradecanoylglycerol (12-methyl-tridecanoyl, iso-C14) + Glycerol 3-phosphate => CMP + H+ + Phosphatidylglycerophosphate (12-methyltridecanoyl, iso-C14) | cytoplasm | 2.7.8.5 | BUA56_RS13760 or BUA56_RS03070 | -
PGPPI14: isotetradecanoyl-Phosphatidylglycerophosphate phosphohydrolase | H2O + Phosphatidylglycerophosphate (12-methyltridecanoyl, iso-C14) => Phosphatidylglycerol (12-methyltridecanoyl, iso-C14) + phosphate | cytoplasm | 3.1.3.27 | BUA56_RS06650 | -
PSSAI14: isotetradecanoyl-CDPdiacylglycerol-serine O-phosphatidyltransferase | CDP-1,2-diisotetradecanoylglycerol (12-methyl-tridecanoyl, iso-C14) + L-serine => CMP + H+ + Phosphatidylserine (12-methyl-tridecanoyl, iso-C14) | cytoplasm | 2.7.8.8 | BUA56_RS22615 | -
G3PATI15: isopentadecanoyl-glycerol-3-phosphate O-acyltransferase | Glycerol 3-phosphate + H+ + fa3coa,Iso-C15:0 CoA Isopentadecanoyl-CoA => 1-isopentadecanoyl-sn-glycerol 3-phosphate (13-methyl-tetradecanoyl, iso-C15) + CoA | cytoplasm | 2.3.1.15 | BUA56_RS12340 and BUA56_RS14450 | -
ACOAAGPATI15: isopentadecanoyl-1-acylglycerol-3-phosphate O-acyltransferase | 1-isopentadecanoyl-sn-glycerol 3-phosphate (13-methyl-tetradecanoyl, iso-C15) + fa3coa,Iso-C15:0 CoA Isopentadecanoyl-CoA => CoA + H+ + 1,2-diisopentadecanoyl-sn-glycerol 3-phosphate (13-methyl-tetradecanoyl, iso-C15) | cytoplasm | 2.3.1.51 | BUA56_RS09125 or BUA56_RS19125 | -
DASYNI15: isopentadecanoyl-phosphatidate cytidylyltransferase | CTP + H+ + 1,2-diisopentadecanoyl-sn-glycerol 3-phosphate (13-methyl-tetradecanoyl, iso-C15) => CDP-1,2-diisopentadecanoylglycerol (13-methyl-tetradecanoyl, iso-C15) + Diphosphate | cytoplasm | 2.7.7.41 | BUA56_RS01100 | -
PGSAI15: isopentadecanoyl-CDPdiacylglycerolsn-glycerol-3-phosphate 3-phosphatidyltransferase | CDP-1,2-diisopentadecanoylglycerol (13-methyl-tetradecanoyl, iso-C15) + Glycerol 3-phosphate => CMP + H+ + Phosphatidylglycerophosphate (13-methyltetradecanoyl, iso-C15) | cytoplasm | 2.7.8.5 | BUA56_RS03070 or BUA56_RS13760 | -
PGPPI15: isopentadecanoyl-Phosphatidylglycerophosphate phosphohydrolase | H2O + Phosphatidylglycerophosphate (13-methyltetradecanoyl, iso-C15) => Phosphatidylglycerol (13-methyltetradecanoyl, iso-C15) + phosphate | cytoplasm | 3.1.3.27 | BUA56_RS06650 | -
PSSAI15: isopentadecanoyl-CDPdiacylglycerol-serine O-phosphatidyltransferase | CDP-1,2-diisopentadecanoylglycerol (13-methyl-tetradecanoyl, iso-C15) + L-serine => CMP + H+ + Phosphatidylserine (13-methyl-tetradecanoyl, iso-C15) | cytoplasm | 2.7.8.8 | BUA56_RS22615 | -
G3PATI16: isohexadecanoyl-glycerol-3-phosphate O-acyltransferase | Glycerol 3-phosphate + H+ + fa6coa,Iso-C16:0 CoA Isohexadecanoyl-CoA => 1-isohexadecanoyl-sn-glycerol 3-phosphate (14-methyl-pentadecanoyl, iso-C16) + CoA | cytoplasm | 2.3.1.15 | BUA56_RS14450 and BUA56_RS12340 | -
ACOAAGPATI16: isohexadecanoyl-1-acylglycerol-3-phosphate O-acyltransferase | 1-isohexadecanoyl-sn-glycerol 3-phosphate (14-methyl-pentadecanoyl, iso-C16) + fa6coa,Iso-C16:0 CoA Isohexadecanoyl-CoA => CoA + H+ + 1,2-diisohexadecanoyl-sn-glycerol 3-phosphate (14-methyl-pentadecanoyl, iso-C16) | cytoplasm | 2.3.1.51 | BUA56_RS09125 or BUA56_RS19125 | -
DASYNI16: isohexadecanoyl-phosphatidate cytidylyltransferase | CTP + H+ + 1,2-diisohexadecanoyl-sn-glycerol 3-phosphate (14-methyl-pentadecanoyl, iso-C16) => CDP-1,2-diisohexadecanoylglycerol (14-methyl-pentadecanoyl, iso-C16) + Diphosphate | cytoplasm | 2.7.7.41 | BUA56_RS01100 | -
PGSAI16: isohexadecanoyl-CDPdiacylglycerolsn-glycerol-3-phosphate 3-phosphatidyltransferase | CDP-1,2-diisohexadecanoylglycerol (14-methyl-pentadecanoyl, iso-C16) + Glycerol 3-phosphate => CMP + H+ + Phosphatidylglycerophosphate (14-methylpentadecanoyl, iso-C16) | cytoplasm | 2.7.8.5 | BUA56_RS03070 or BUA56_RS13760 | -
PGPPI16: isohexadecanoyl-Phosphatidylglycerophosphate phosphohydrolase | H2O + Phosphatidylglycerophosphate (14-methylpentadecanoyl, iso-C16) => Phosphatidylglycerol (14-methylpentadecanoyl, iso-C16) + phosphate | cytoplasm | 3.1.3.27 | BUA56_RS06650 | -
PSSAI16: isohexadecanoyl-CDPdiacylglycerol-serine O-phosphatidyltransferase | CDP-1,2-diisohexadecanoylglycerol (14-methyl-pentadecanoyl, iso-C16) + L-serine => CMP + H+ + Phosphatidylserine (14-methyl-pentadecanoyl, iso-C16) | cytoplasm | 2.7.8.8 | BUA56_RS22615 | -
G3PATI17: isoheptadecanoyl-glycerol-3-phosphate O-acyltransferase | Glycerol 3-phosphate + fa11coa, Iso-C17:0 CoA Isoheptadecanoyl-CoA => 1-isoheptadecanoyl-sn-glycerol 3-phosphate (15-methyl-hexadecanoyl, iso-C17) + CoA | cytoplasm | 2.3.1.15 | BUA56_RS14450 and BUA56_RS12340 | -
ACOAAGPATI17: isoheptadecanoyl-1-acylglycerol-3-phosphate O-acyltransferase | 1-isoheptadecanoyl-sn-glycerol 3-phosphate (15-methyl-hexadecanoyl, iso-C17) + fa11coa, Iso-C17:0 CoA Isoheptadecanoyl-CoA => CoA + 1,2-diisoheptadecanoyl-sn-glycerol 3-phosphate (15-methyl-hexadecanoyl, iso-C17) | cytoplasm | 2.3.1.51 | BUA56_RS19125 or BUA56_RS09125 | -
DASYNI17: isoheptadecanoyl-phosphatidate cytidylyltransferase | CTP + H+ + 1,2-diisoheptadecanoyl-sn-glycerol 3-phosphate (15-methyl-hexadecanoyl, iso-C17) => CDP-1,2-diisoheptadecanoylglycerol (15-methyl-hexadecanoyl, iso-C17) + Diphosphate | cytoplasm | 2.7.7.41 | BUA56_RS01100 | -
PGSAI17: isoheptadecanoyl-CDPdiacylglycerolsn-glycerol-3-phosphate 3-phosphatidyltransferase | CDP-1,2-diisoheptadecanoylglycerol (15-methyl-hexadecanoyl, iso-C17) + Glycerol 3-phosphate => CMP + H+ + Phosphatidylglycerophosphate (15-methyl-hexadecanoyl, iso-C17) | cytoplasm | 2.7.8.5 | BUA56_RS13760 or BUA56_RS03070 | -
PGPPI17: isoheptadecanoyl-Phosphatidylglycerophosphate phosphohydrolase | H2O + Phosphatidylglycerophosphate (15-methyl-hexadecanoyl, iso-C17) => Phosphatidylglycerol (15-methyl-hexadecanoyl, iso-C17) + phosphate | cytoplasm | 3.1.3.27 | BUA56_RS06650 | -
PSSAI17: isoheptadecanoyl-CDPdiacylglycerol-serine O-phosphatidyltransferase | CDP-1,2-diisoheptadecanoylglycerol (15-methyl-hexadecanoyl, iso-C17) + L-serine => CMP + H+ + Phosphatidylserine (15-methyl-hexadecanoyl, iso-C17) | cytoplasm | 2.7.8.8 | BUA56_RS22615 | -
PSDI17: isoheptadecanoyl-phosphatidylserine decarboxylase | H+ + Phosphatidylserine (15-methyl-hexadecanoyl, iso-C17) => CO2 + Phosphatidylethanolamine (15-methyl-hexadecanoyl, iso-C17) | cytoplasm | 4.1.1.65 | - | -
PAI17P: isoheptadecanoyl-phosphatidic acid phosphatase | H2O + 1,2-diisoheptadecanoyl-sn-glycerol 3-phosphate (15-methyl-hexadecanoyl, iso-C17) => 1,2-Diisoheptadecanoyl-sn-glycerol + phosphate | cytoplasm | 3.1.3.4 | - | -
G3PCT: glycerol-3-phosphate cytidylyltransferase | CTP + Glycerol 3-phosphate + H+ => CDPglycerol + Diphosphate | cytoplasm | 2.7.7.39 | - | -
G3PD1: Glycerol-3-Phosphate Dehydrogenase (NAD) | Glycerol 3-phosphate + NAD+ <=> Dihydroxyacetone phosphate + H+ + NADH | cytoplasm | 1.1.1.94 | BUA56_RS14455 | -
ALKP: Alkaline Phosphatase | Dihydroxyacetone phosphate + H2O => glycerone + phosphate | cytoplasm | 3.1.3.1 | BUA56_RS19725 | -
G3PD2: glycerol-3-phosphate dehydrogenase (NADP) | Glycerol 3-phosphate + NADP+ => Dihydroxyacetone phosphate + H+ + NADPH | cytoplasm | 1.1.1.94 | BUA56_RS14455 | -
PSSA140: Phosphatidylserine syntase (n-C14:0) | CDP-1,2-ditetradecanoylglycerol + L-serine => CMP + H+ + phosphatidylserine (ditetradecanoyl, n-C14:0) | cytoplasm | 2.7.8.8 | BUA56_RS22615 | -
GPDDA1: Glycerophosphodiester Phosphodiesterase (Glycerophosphocholine) | sn-Glycero-3-phosphocholine + H2O => Choline + Glycerol 3-phosphate + H+ | cytoplasm | 3.1.4.2, 3.1.4.46 | BUA56_RS06325 or BUA56_RS10100 or BUA56_RS09105 or BUA56_RS19430 | -
LPLIPAL1E120: Lysophospholipase L1 (2-acylglycerophosphoethanolamine, n-C12:0) | 1-Acyl-sn-glycero-3-phosphoethanolamine (n-C12:0) + H2O => laurate + sn-Glycero-3-phosphoethanolamine + H+ | cytoplasm | 3.1.1.5 | BUA56_RS03650 | -
GPDDA2: Glycerophosphodiester phosphodiesterase (Glycerophosphoethanolamine) | sn-Glycero-3-phosphoethanolamine + H2O => Ethanolamine + Glycerol 3-phosphate + H+ | cytoplasm | 3.1.4.46 | BUA56_RS06325 or BUA56_RS10100 or BUA56_RS19430 or BUA56_RS09105 | -
LPLIPAL1E140: Lysophospholipase L1 (2-acylglycerophosphoethanolamine, n-C14:0) | 1-Acyl-sn-glycero-3-phosphoethanolamine (n-C14:0) + H2O => sn-Glycero-3-phosphoethanolamine + H+ + tetradecanoate (n-C14:0) | cytoplasm | 3.1.1.5 | BUA56_RS03650 | -
LPLIPAL1E141: Lysophospholipase L1 (2-acylglycerophosphoethanolamine, n-C14:1) | 1-Acyl-sn-glycero-3-phosphoethanolamine (n-C14:1) + H2O => sn-Glycero-3-phosphoethanolamine + H+ + tetradecenoate (n-C14:1) | cytoplasm | 3.1.1.5 | BUA56_RS03650 | -
LPLIPAL1E160: Lysophospholipase L1 (2-acylglycerophosphoethanolamine, n-C16:0) | 1-Acyl-sn-glycero-3-phosphoethanolamine (n-C16:0) + H2O => sn-Glycero-3-phosphoethanolamine + H+ + Hexadecanoate (n-C16:0) | cytoplasm | 3.1.1.5 | BUA56_RS03650 | -
LPLIPAL1E161: Lysophospholipase L1 (2-acylglycerophosphoethanolamine, n-C16:1) | 1-Acyl-sn-glycero-3-phosphoethanolamine (n-C16:1) + H2O => sn-Glycero-3-phosphoethanolamine + H+ + Hexadecenoate (n-C16:1) | cytoplasm | 3.1.1.5 | BUA56_RS03650 | -
LPLIPAL1E180: Lysophospholipase L1 (2-acylglycerophosphoethanolamine, n-C18:0) | 1-Acyl-sn-glycero-3-phosphoethanolamine (n-C18:0) + H2O => sn-Glycero-3-phosphoethanolamine + H+ + octadecanoate (n-C18:0) | cytoplasm | 3.1.1.5 | BUA56_RS03650 | -
LPLIPAL1E181: Lysophospholipase L1 (2-acylglycerophosphoethanolamine, n-C18:1) | 1-Acyl-sn-glycero-3-phosphoethanolamine (n-C18:1) + H2O => sn-Glycero-3-phosphoethanolamine + H+ + octadecenoate (n-C18:1) | cytoplasm | 3.1.1.5 | BUA56_RS03650 | -
LPLIPAL1G120: Lysophospholipase L1 (2-acylglycerophosphoglycerol, n-C12:0) | 1-Acyl-sn-glycero-3-phosphoglycerol (n-C12:0) + H2O => laurate + Glycerophosphoglycerol + H+ | cytoplasm | 3.1.1.5 | BUA56_RS03650 | -
GPDDA4: Glycerophosphodiester phosphodiesterase (Glycerophosphoglycerol) | Glycerophosphoglycerol + H2O => Glycerol 3-phosphate + Glycerol + H+ | cytoplasm | 3.1.4.46 | BUA56_RS09105 or BUA56_RS19430 or BUA56_RS10100 or BUA56_RS06325 | -
LPLIPAL1G140: Lysophospholipase L1 (2-acylglycerophosphoglycerol, n-C14:0) | 1-Acyl-sn-glycero-3-phosphoglycerol (n-C14:0) + H2O => Glycerophosphoglycerol + H+ + tetradecanoate (n-C14:0) | cytoplasm | 3.1.1.5 | BUA56_RS03650 | -
LPLIPAL1G141: Lysophospholipase L1 (2-acylglycerophosphoglycerol, n-C14:1) | 1-Acyl-sn-glycero-3-phosphoglycerol (n-C14:1) + H2O => Glycerophosphoglycerol + H+ + tetradecenoate (n-C14:1) | cytoplasm | 3.1.1.5 | BUA56_RS03650 | -
LPLIPAL1G160: Lysophospholipase L1 (2-acylglycerophosphoglycerol, n-C16:0) | 1-Acyl-sn-glycero-3-phosphoglycerol (n-C16:0) + H2O => Glycerophosphoglycerol + H+ + Hexadecanoate (n-C16:0) | cytoplasm | 3.1.1.5 | BUA56_RS03650 | -
LPLIPAL1G161: Lysophospholipase L1 (2-acylglycerophosphoglycerol, n-C16:1) | 1-Acyl-sn-glycero-3-phosphoglycerol (n-C16:1) + H2O => Glycerophosphoglycerol + H+ + Hexadecenoate (n-C16:1) | cytoplasm | 3.1.1.5 | BUA56_RS03650 | -
LPLIPAL1G180: Lysophospholipase L1 (2-acylglycerophosphoglycerol, n-C18:0) | 1-Acyl-sn-glycero-3-phosphoglycerol (n-C18:0) + H2O => Glycerophosphoglycerol + H+ + octadecanoate (n-C18:0) | cytoplasm | 3.1.1.5 | BUA56_RS03650 | -
LPLIPAL1G181: Lysophospholipase L1 (2-acylglycerophosphoglycerol, n-C18:1) | 1-Acyl-sn-glycero-3-phosphoglycerol (n-C18:1) + H2O => Glycerophosphoglycerol + H+ + octadecenoate (n-C18:1) | cytoplasm | 3.1.1.5 | BUA56_RS03650 | -
LPLIPAL2A120: Lysophospholipase L2 (2-acylglycerophosphotidate, n-C12:0) | 2-dodecanoyl-sn-glycerol 3-phosphate + H2O => laurate + Glycerol 3-phosphate + 2 H+ | cytoplasm | 3.1.1.5 | BUA56_RS03650 | -
LPLIPAL2A140: Lysophospholipase L2 (2-acylglycerophosphotidate, n-C14:0) | 2-tetradecanoyl-sn-glycerol 3-phosphate + H2O => Glycerol 3-phosphate + 2 H+ + tetradecanoate (n-C14:0) | cytoplasm | 3.1.1.5 | BUA56_RS03650 | -
LPLIPAL2A141: Lysophospholipase L2 (2-acylglycerophosphotidate, n-C14:1) | 2-tetradec-7-enoyl-sn-glycerol 3-phosphate + H2O => Glycerol 3-phosphate + 2 H+ + tetradecenoate (n-C14:1) | cytoplasm | 3.1.1.5 | BUA56_RS03650 | -
LPLIPAL2A160: Lysophospholipase L2 (2-acylglycerophosphotidate, n-C16:0) | 2-hexadecanoyl-sn-glycerol 3-phosphate + H2O => Glycerol 3-phosphate + 2 H+ + Hexadecanoate (n-C16:0) | cytoplasm | 3.1.1.5 | BUA56_RS03650 | -
LPLIPAL2A161: Lysophospholipase L2 (2-acylglycerophosphotidate, n-C16:1) | 2-hexadec-9-enoyl-sn-glycerol 3-phosphate + H2O => Glycerol 3-phosphate + 2 H+ + Hexadecenoate (n-C16:1) | cytoplasm | 3.1.1.5 | BUA56_RS03650 | -
LPLIPAL2A180: Lysophospholipase L2 (2-acylglycerophosphotidate, n-C18:0) | 2-octadecanoyl-sn-glycerol 3-phosphate + H2O => Glycerol 3-phosphate + 2 H+ + octadecanoate (n-C18:0) | cytoplasm | 3.1.1.5 | BUA56_RS03650 | -
LPLIPAL2A181: Lysophospholipase L2 (2-acylglycerophosphotidate, n-C18:1) | 2-octadec-11-enoyl-sn-glycerol 3-phosphate + H2O => Glycerol 3-phosphate + 2 H+ + octadecenoate (n-C18:1) | cytoplasm | 3.1.1.5 | BUA56_RS03650 | -
LPLIPAL2E120: Lysophospholipase L2 (2-acylglycerophosphoethanolamine, n-C12:0) | 2-Acyl-sn-glycero-3-phosphoethanolamine (n-C12:0) + H2O => laurate + sn-Glycero-3-phosphoethanolamine + H+ | cytoplasm | 3.1.1.5 | BUA56_RS03650 | -
LPLIPAL2E140: Lysophospholipase L2 (2-acylglycerophosphoethanolamine, n-C14:0) | 2-Acyl-sn-glycero-3-phosphoethanolamine (n-C14:0) + H2O => sn-Glycero-3-phosphoethanolamine + H+ + tetradecanoate (n-C14:0) | cytoplasm | 3.1.1.5 | BUA56_RS03650 | -
LPLIPAL2E141: Lysophospholipase L2 (2-acylglycerophosphoethanolamine, n-C14:1) | 2-Acyl-sn-glycero-3-phosphoethanolamine (n-C14:1) + H2O => sn-Glycero-3-phosphoethanolamine + H+ + tetradecenoate (n-C14:1) | cytoplasm | 3.1.1.5 | BUA56_RS03650 | -
LPLIPAL2E160: Lysophospholipase L2 (2-acylglycerophosphoethanolamine, n-C16:0) | 2-Acyl-sn-glycero-3-phosphoethanolamine (n-C16:0) + H2O => sn-Glycero-3-phosphoethanolamine + H+ + Hexadecanoate (n-C16:0) | cytoplasm | 3.1.1.5 | BUA56_RS03650 | -
LPLIPAL2E161: Lysophospholipase L2 (2-acylglycerophosphoethanolamine, n-C16:1) | 2-Acyl-sn-glycero-3-phosphoethanolamine (n-C16:1) + H2O => sn-Glycero-3-phosphoethanolamine + H+ + Hexadecenoate (n-C16:1) | cytoplasm | 3.1.1.5 | BUA56_RS03650 | -
LPLIPAL2E180: Lysophospholipase L2 (2-acylglycerophosphoethanolamine, n-C18:0) | 2-Acyl-sn-glycero-3-phosphoethanolamine (n-C18:0) + H2O => sn-Glycero-3-phosphoethanolamine + H+ + octadecanoate (n-C18:0) | cytoplasm | 3.1.1.5 | BUA56_RS03650 | -
LPLIPAL2E181: Lysophospholipase L2 (2-acylglycerophosphoethanolamine, n-C18:1) | 2-Acyl-sn-glycero-3-phosphoethanolamine (n-C18:1) + H2O => sn-Glycero-3-phosphoethanolamine + H+ + octadecenoate (n-C18:1) | cytoplasm | 3.1.1.5 | BUA56_RS03650 | -
LPLIPAL2G120: Lysophospholipase L2 (2-acylglycerophosphoglycerol, n-C12:0) | 2-Acyl-sn-glycero-3-phosphoglycerol (n-C12:0) + H2O => laurate + Glycerophosphoglycerol + H+ | cytoplasm | 3.1.1.5 | BUA56_RS03650 | -
LPLIPAL2G140: Lysophospholipase L2 (2-acylglycerophosphoglycerol, n-C14:0) | 2-Acyl-sn-glycero-3-phosphoglycerol (n-C14:0) + H2O => Glycerophosphoglycerol + H+ + tetradecanoate (n-C14:0) | cytoplasm | 3.1.1.5 | BUA56_RS03650 | -
LPLIPAL2G141: Lysophospholipase L2 (2-acylglycerophosphoglycerol, n-C14:1) | 2-Acyl-sn-glycero-3-phosphoglycerol (n-C14:1) + H2O => Glycerophosphoglycerol + H+ + tetradecenoate (n-C14:1) | cytoplasm | 3.1.1.5 | BUA56_RS03650 | -
LPLIPAL2G160: Lysophospholipase L2 (2-acylglycerophosphoglycerol, n-C16:0) | 2-Acyl-sn-glycero-3-phosphoglycerol (n-C16:0) + H2O => Glycerophosphoglycerol + H+ + Hexadecanoate (n-C16:0) | cytoplasm | 3.1.1.5 | BUA56_RS03650 | -
LPLIPAL2G161: Lysophospholipase L2 (2-acylglycerophosphoglycerol, n-C16:1) | 2-Acyl-sn-glycero-3-phosphoglycerol (n-C16:1) + H2O => Glycerophosphoglycerol + H+ + Hexadecenoate (n-C16:1) | cytoplasm | 3.1.1.5 | BUA56_RS03650 | -
LPLIPAL2G180: Lysophospholipase L2 (2-acylglycerophosphoglycerol, n-C18:0) | 2-Acyl-sn-glycero-3-phosphoglycerol (n-C18:0) + H2O => Glycerophosphoglycerol + H+ + octadecanoate (n-C18:0) | cytoplasm | 3.1.1.5 | BUA56_RS03650 | -
LPLIPAL2G181: Lysophospholipase L2 (2-acylglycerophosphoglycerol, n-C18:1) | 2-Acyl-sn-glycero-3-phosphoglycerol (n-C18:1) + H2O => Glycerophosphoglycerol + H+ + octadecenoate (n-C18:1) | cytoplasm | 3.1.1.5 | BUA56_RS03650 | -